Pathway: Phosphonate and phosphinate metabolism - Anopheles coustani
KEGG pathway acos00440
Organism: Anopheles coustani (Eukaryotes > Animals > Insects > Diptera)
Derived from the reference map by orthology, which does not show that the pathway is active here.
Only part of this genome's gene assignments is listed here.
Class: Metabolism > Metabolism of other amino acids

Reactions
* 2-Aminoethylphosphonate => CMP-2-aminoethylphosphonate. CTP + 2-Aminoethylphosphonate <=> Diphosphate + CMP-2-aminoethylphosphonate (R04247, EC 2.7.7.14). Catalysed by ethanolamine-phosphate cytidylyltransferase: Pect (131266961).
* CMP-2-aminoethylphosphonate => Diacylglyceryl-2-aminoethylphosphonate. CMP-2-aminoethylphosphonate + 1,2-Diacyl-sn-glycerol <=> CMP + Diacylglyceryl-2-aminoethylphosphonate (R04920, EC 2.7.8.1). Catalysed by ethanolaminephosphotransferase: 131262821; choline/ethanolamine phosphotransferase: bbc (131272098).
* N-Trimethyl-2-aminoethylphosphonate => CMP-N-trimethyl-2-aminoethylphosphonate. CTP + N-Trimethyl-2-aminoethylphosphonate <=> Diphosphate + CMP-N-trimethyl-2-aminoethylphosphonate (R02590, EC 2.7.7.15). Catalysed by choline-phosphate cytidylyltransferase: 131260871.
* CMP-N-trimethyl-2-aminoethylphosphonate => Diacylglyceryl-N-trimethyl-2-aminoethylphosphonate. CMP-N-trimethyl-2-aminoethylphosphonate + 1,2-Diacyl-sn-glycerol <=> CMP + Diacylglyceryl-N-trimethyl-2-aminoethylphosphonate (R04922, EC 2.7.8.2). Catalysed by choline/ethanolamine phosphotransferase: bbc.
